MapMan bin: RNA processing > RNA 3'-end processing > snRNA maturation > DSP snRNA processing complex > nuclease component CPSF73-I
Species: Brassica napus
Database: MapMan bin assignment (PLAZA 5.0)
Identifier: 16.3.2.1.5
Parent bin: RNA processing > RNA 3'-end processing > snRNA maturation > DSP snRNA processing complex

Genes assigned to this bin (2):
- C01p37690
- A01p29840
